Inositol phosphate metabolism - Akkermansia biwaensis
KEGG pathway abiw00562
Organism: Akkermansia biwaensis (Prokaryotes > Bacteria > Verrucomicrobiota > Akkermansia)
Genes are placed on KEGG's reference pathway by orthology. The organism may not use every step.
Class: Metabolism > Carbohydrate metabolism

[Reactions]
* 1D-myo-Inositol 3-phosphate => myo-Inositol. 1D-myo-Inositol 3-phosphate + H2O <=> myo-Inositol + Orthophosphate (R01187, EC 3.1.3.25). Catalysed by myo-inositol-1(or 4)-monophosphatase: hisN (Abiwalacus_04920).
* Inositol 1-phosphate => myo-Inositol. Inositol 1-phosphate + H2O <=> myo-Inositol + Orthophosphate (R01185, EC 3.1.3.25). Catalysed by myo-inositol-1(or 4)-monophosphatase: hisN.
* Glycerone phosphate => D-Glyceraldehyde 3-phosphate. D-Glyceraldehyde 3-phosphate <=> Glycerone phosphate (R01015, EC 5.3.1.1). Catalysed by triosephosphate isomerase (TIM): tpiA (Abiwalacus_06400).
* myo-Inositol 4-phosphate => myo-Inositol. myo-Inositol 4-phosphate + H2O <=> myo-Inositol + Orthophosphate (R01186, EC 3.1.3.25). Catalysed by myo-inositol-1(or 4)-monophosphatase: hisN.
